Purine salvage in Schaalia meyeri W712

Genome GCF_001262055.1 (Actinomycetota); 5 of 5 orthologous groups present.

- DeoD, Purine-nucleoside phosphorylase (COG0813; EC 2.4.2.1): ADJ76_RS00720 (WP_050694347.1, 235 aa)
- XapA, Purine nucleoside phosphorylase (COG0005; EC 2.4.2.1): ADJ76_RS04585 (WP_050694985.1, 265 aa)
- Apt, Adenine/guanine phosphoribosyltransferases (COG0503; EC 2.4.2.7): ADJ76_RS02760 (WP_050694691.1, 179 aa)
- HptA, Hypoxanthine-guanine phosphoribosyltransferase (COG0634; EC 2.4.2.8): ADJ76_RS06480 (WP_050695298.1, 184 aa)
- Hpt1, Hypoxanthine phosphoribosyltransferase (COG2236; EC  2.4.2.8;EC 2.4.2.22): ADJ76_RS07120 (WP_050695409.1, 177 aa)
